A KEGG organism pathway
Organism: Carassius auratus (goldfish) (Eukaryotes > Animals > Fishes > Cypriniformes)
Genes are placed on KEGG's reference pathway by orthology. The organism may not use every step.

[Genes]
  113054119: V-type proton ATPase 116 kDa subunit a-like isoform X1 [K02154]
  atp6v0a1b (113066126): V-type proton ATPase 116 kDa subunit a isoform X1 [K02154]
  113092737: V-type proton ATPase 116 kDa subunit a-like [K02154]
  tcirg1b (113113359): V-type proton ATPase 116 kDa subunit a-like [K02154]
  113048928: V-type proton ATPase 116 kDa subunit a-like [K02154]
  113043417: V-type proton ATPase 116 kDa subunit a-like isoform X1 [K02154]
  tcirg1a (113097524): V-type proton ATPase 116 kDa subunit a-like isoform X1 [K02154]
  atp6v0a2a (113110385): V-type proton ATPase 116 kDa subunit a-like isoform X1 [K02154]
  atp6v0a1a (113046924): V-type proton ATPase 116 kDa subunit a-like isoform X1 [K02154]
  113091437: V-type proton ATPase 116 kDa subunit a-like isoform X1 [K02154]
  113051481: V-type H+-transporting ATPase subunit d [K02146]
  113106035: V-type H+-transporting ATPase subunit d [K02146]
  113045524: V-type H+-transporting ATPase subunit H [K02144]
  113045731: V-type H+-transporting ATPase subunit H [K02144]
  113117966: V-type H+-transporting ATPase subunit H [K02144]
  atp6ap1a (113068698): V-type proton ATPase subunit S1 [K03662]
  atp6ap1b (113070511): V-type H+-transporting ATPase S1 subunit [K03662]
  113065509: V-type H+-transporting ATPase S1 subunit [K03662]
  113092687: V-type H+-transporting ATPase 16kDa proteolipid subunit [K02155]
  113042016: V-type H+-transporting ATPase 16kDa proteolipid subunit [K02155]
  113043615: V-type H+-transporting ATPase 16kDa proteolipid subunit [K02155]
  113046904: V-type H+-transporting ATPase 16kDa proteolipid subunit [K02155]
  113118774: V-type H+-transporting ATPase 21kDa proteolipid subunit [K03661]
  113038256: V-type H+-transporting ATPase 21kDa proteolipid subunit [K03661]
  atp6v0b (113045531): V-type H+-transporting ATPase 21kDa proteolipid subunit [K03661]
  113061865: dmX-like protein 2 isoform X1 [K24155]
  113052694: dmX-like protein 1 isoform X1 [K24155]
  113052791: dmX-like protein 1 isoform X1 [K24155]
  113118577: dmX-like protein 2 isoform X1 [K24155]
  wdr7 (113039063): WD repeat-containing protein 7 isoform X1 [K24738]
  113068561: nuclear receptor coactivator 7-like [K25442]
  113120555: nuclear receptor coactivator 7-like isoform X1 [K25442]
  113095748: oxidation resistance protein 1-like [K25442]
  113117497: oxidation resistance protein 1-like isoform X1 [K25442]
  113106308: lysosomal protective protein-like [K13289; EC 3.4.16.5]
  113051376: lysosomal protective protein-like [K13289; EC 3.4.16.5]
  ctsa (113104924): lysosomal protective protein isoform X1 [K13289; EC 3.4.16.5]
  113060627: cathepsin B-like [K01363; EC 3.4.22.1]
  ctsbb (113068580): cathepsin B-like [K01363; EC 3.4.22.1]
  113117245: cathepsin B-like [K01363; EC 3.4.22.1]
  113117368: cathepsin B-like [K01363; EC 3.4.22.1]
  ctsc (113114714): dipeptidyl peptidase 1-like [K01275; EC 3.4.14.1]
  113058764: dipeptidyl peptidase 1-like [K01275; EC 3.4.14.1]
  113058774: dipeptidyl peptidase 1-like [K01275; EC 3.4.14.1]
  113047624: cathepsin D-like [K01379; EC 3.4.23.5]
  113061519: cathepsin D-like [K01379; EC 3.4.23.5]
  113046815: cathepsin D-like [K01379; EC 3.4.23.5]
  ctsd (113118288): cathepsin D [K01379; EC 3.4.23.5]
  nots (113066553): cathepsin E-A-like isoform X1 [K01382; EC 3.4.23.34]
  113113727: cathepsin F-like [K01373; EC 3.4.22.41]
  113057676: cathepsin F-like [K01373; EC 3.4.22.41]
  ctsh (113091663): pro-cathepsin H-like [K01366; EC 3.4.22.16]
  113061626: pro-cathepsin H-like [K01366; EC 3.4.22.16]
  ctsk (113116115): cathepsin K-like [K01371; EC 3.4.22.38]
  113059151: cathepsin K-like [K01371; EC 3.4.22.38]
  113040547: cathepsin L1-like [K01365; EC 3.4.22.15]
  113075839: cathepsin L1-like [K01365; EC 3.4.22.15]
  113048924: cathepsin L1-like [K01365; EC 3.4.22.15]
  ctsla (113049203): cathepsin L1-like [K01365; EC 3.4.22.15]
  113077942: cathepsin L1-like [K01365; EC 3.4.22.15]
  113078901: cathepsin L1-like [K01365; EC 3.4.22.15]
  113084968: cathepsin L1-like [K01365; EC 3.4.22.15]
  113064852: cathepsin L1-like isoform X1 [K01365; EC 3.4.22.15]
  113117520: cathepsin L1-like isoform X1 [K01365; EC 3.4.22.15]
  113091350: cathepsin L1-like [K01365; EC 3.4.22.15]
  113113985: cathepsin O-like [K01374; EC 3.4.22.42]
  ctso (113114139): cathepsin O-like [K01374; EC 3.4.22.42]
  113082042: cathepsin O-like isoform X1 [K01374; EC 3.4.22.42]
  113099544: cathepsin O-like [K01374; EC 3.4.22.42]
  113119713: cathepsin L1-like [K01368; EC 3.4.22.27]
  113119760: cathepsin L1-like [K01368; EC 3.4.22.27]
  113062485: cathepsin L1-like [K01368; EC 3.4.22.27]
  113116109: cathepsin S-like [K01368; EC 3.4.22.27]
  113116110: cathepsin S-like [K01368; EC 3.4.22.27]
  113116111: cathepsin S-like [K01368; EC 3.4.22.27]
  113116112: cathepsin S-like [K01368; EC 3.4.22.27]
  113116113: cathepsin S-like [K01368; EC 3.4.22.27]
  113059153: cathepsin S-like [K01368; EC 3.4.22.27]
  113059154: cathepsin S-like [K01368; EC 3.4.22.27]
  113050267: cathepsin Z-like [K08568; EC 3.4.18.1]
  113045276: cathepsin Z-like [K08568; EC 3.4.18.1]
  113105100: cathepsin Z-like isoform X1 [K08568; EC 3.4.18.1]
  113112495: legumain-like [K01369; EC 3.4.22.34]
  113092633: legumain-like [K01369; EC 3.4.22.34]
  113076631: legumain-like [K01369; EC 3.4.22.34]
  lgmn (113056777): legumain-like [K01369; EC 3.4.22.34]
  113046765: legumain-like [K01369; EC 3.4.22.34]
  113060588: LOW QUALITY PROTEIN: tripeptidyl-peptidase 1-like [K01279; EC 3.4.14.9]
  113069081: tripeptidyl-peptidase 1-like [K01279; EC 3.4.14.9]
  113117469: tripeptidyl-peptidase 1-like [K01279; EC 3.4.14.9]
  113075390: alpha-galactosidase A-like [K01189; EC 3.2.1.22]
  gla (113114125): alpha-galactosidase A-like [K01189; EC 3.2.1.22]
  113081207: alpha-galactosidase A-like [K01189; EC 3.2.1.22]
  glb1 (113062583): beta-galactosidase [K12309; EC 3.2.1.23]
  113094728: lysosomal alpha-glucosidase-like [K12316; EC 3.2.1.20]
  113044520: lysosomal alpha-glucosidase-like [K12316; EC 3.2.1.20]
  gaa (113046664): lysosomal alpha-glucosidase [K12316; EC 3.2.1.20]
  gba1 (113116327): glucosylceramidase [K01201; EC 3.2.1.45]
  idua (113067964): alpha-L-iduronidase [K01217; EC 3.2.1.76]
  113048520: alpha-N-acetylgalactosaminidase-like [K01204; EC 3.2.1.49]
  113048521: alpha-N-acetylgalactosaminidase-like [K01204; EC 3.2.1.49]
  113064738: alpha-N-acetylgalactosaminidase-like [K01204; EC 3.2.1.49]
  113042577: alpha-N-acetylglucosaminidase-like [K01205; EC 3.2.1.50]
  113084861: alpha-N-acetylglucosaminidase-like [K01205; EC 3.2.1.50]
  galca (113121250): galactocerebrosidase [K01202; EC 3.2.1.46]
  galcb (113117428): galactocerebrosidase-like [K01202; EC 3.2.1.46]
  gusb (113068057): beta-glucuronidase-like [K01195; EC 3.2.1.31]
  113070710: beta-glucuronidase-like [K01195; EC 3.2.1.31]
  113070767: beta-glucuronidase-like [K01195; EC 3.2.1.31]
  113091840: tissue alpha-L-fucosidase-like [K01206; EC 3.2.1.51]
  113119478: tissue alpha-L-fucosidase-like [K01206; EC 3.2.1.51]
  113119479: tissue alpha-L-fucosidase-like [K01206; EC 3.2.1.51]
  fuca2 (113060851): plasma alpha-L-fucosidase [K01206; EC 3.2.1.51]
  113075961: beta-hexosaminidase subunit beta-like [K12373; EC 3.2.1.52]
  113067062: beta-hexosaminidase subunit alpha-like [K12373; EC 3.2.1.52]
  113093900: beta-hexosaminidase subunit beta-like isoform X1 [K12373; EC 3.2.1.52]
  113049526: beta-hexosaminidase subunit beta-like isoform X1 [K12373; EC 3.2.1.52]
  113043549: beta-hexosaminidase subunit alpha-like isoform X1 [K12373; EC 3.2.1.52]
  manba (113057098): beta-mannosidase [K01192; EC 3.2.1.25]
  man2b1 (113055377): lysosomal alpha-mannosidase [K12311; EC 3.2.1.24]
  113119511: sialidase-1-like [K01186; EC 3.2.1.18]
  113119512: sialidase-1-like isoform X1 [K01186; EC 3.2.1.18]
  113090783: sialidase-1-like [K01186; EC 3.2.1.18]
  113090792: sialidase-1-like [K01186; EC 3.2.1.18]
  113090830: sialidase-1-like [K01186; EC 3.2.1.18]
  113106732: hyaluronidase-1-like [K01197; EC 3.2.1.35]
  113066979: hyaluronidase-like [K01197; EC 3.2.1.35]
  113066980: hyaluronidase-4-like [K01197; EC 3.2.1.35]
  113093962: hyaluronidase-1-like [K01197; EC 3.2.1.35]
  113093966: hyaluronidase-1-like [K01197; EC 3.2.1.35]
  113094804: hyaluronidase-2-like [K01197; EC 3.2.1.35]
  hyal3 (113107975): hyaluronidase-3-like [K01197; EC 3.2.1.35]
  113078402: hyaluronidase-3-like [K01197; EC 3.2.1.35]
  spam1 (113043436): hyaluronidase-5-like [K01197; EC 3.2.1.35]
  hyal4 (113043437): hyaluronidase-4-like [K01197; EC 3.2.1.35]
  113050165: hyaluronidase-2-like [K01197; EC 3.2.1.35]
  113050167: hyaluronidase-1-like [K01197; EC 3.2.1.35]
  113079540: hyaluronidase-2-like [K01197; EC 3.2.1.35]
  hyal2b (113064736): hyaluronidase-2-like isoform X1 [K01197; EC 3.2.1.35]
  113104044: hyaluronidase-2-like [K01197; EC 3.2.1.35]
  113040233: hyaluronidase-2-like [K01197; EC 3.2.1.35]
  113073071: arylsulfatase A-like [K01134; EC 3.1.6.8]
  113118177: arylsulfatase A-like isoform X1 [K01134; EC 3.1.6.8]
  113080754: arylsulfatase B-like [K01135; EC 3.1.6.12]
  113090446: arylsulfatase B-like [K01135; EC 3.1.6.12]
  arsg (113112101): arylsulfatase G-like isoform X1 [K12381; EC 3.1.6.-]
  galns (113106343): LOW QUALITY PROTEIN: N-acetylgalactosamine-6-sulfatase [K01132; EC 3.1.6.4]
  113047860: N-acetylglucosamine-6-sulfatase-like isoform X1 [K01137; EC 3.1.6.14]
  113048503: N-acetylglucosamine-6-sulfatase-like isoform X1 [K01137; EC 3.1.6.14]
  113054636: N-acetylglucosamine-6-sulfatase-like [K01137; EC 3.1.6.14]
  113054691: N-acetylglucosamine-6-sulfatase-like [K01137; EC 3.1.6.14]
  113067919: N-acetylglucosamine-6-sulfatase-like [K01137; EC 3.1.6.14]
  gnsb (113110341): N-acetylglucosamine-6-sulfatase-like [K01137; EC 3.1.6.14]
  113064286: N-acetylglucosamine-6-sulfatase-like [K01137; EC 3.1.6.14]
  ids (113113609): iduronate 2-sulfatase [K01136; EC 3.1.6.13]
  sgsh (113064755): N-sulphoglucosamine sulphohydrolase [K01565; EC 3.10.1.1]
  lipa (113056219): lysosomal acid lipase/cholesteryl ester hydrolase isoform X1 [K01052; EC 3.1.1.13]
  lipf (113111790): lysosomal acid lipase/cholesteryl ester hydrolase-like [K01052; EC 3.1.1.13]
  pla2g15 (113043723): group XV phospholipase A2 [K06129; EC 3.1.1.5]
  113097555: group XV phospholipase A2-like [K06129; EC 3.1.1.5]
  dnase2b (113069363): deoxyribonuclease-2-beta isoform X1 [K01158; EC 3.1.22.1]
  dnase2 (113115741): deoxyribonuclease-2-alpha [K01158; EC 3.1.22.1]
  113051450: lysosomal acid phosphatase-like [K14410; EC 3.1.3.2]
  113051633: lysosomal acid phosphatase-like [K14410; EC 3.1.3.2]
  acp2 (113106112): lysosomal acid phosphatase-like [K14410; EC 3.1.3.2]
  acp5a (113091952): tartrate-resistant acid phosphatase type 5-like isoform X1 [K14379; EC 3.1.3.2]
  113042555: tartrate-resistant acid phosphatase type 5-like [K14379; EC 3.1.3.2]
  113080787: tartrate-resistant acid phosphatase type 5-like [K14379; EC 3.1.3.2]
  113050892: tartrate-resistant acid phosphatase type 5-like [K14379; EC 3.1.3.2]
  113092440: LOW QUALITY PROTEIN: sphingomyelin phosphodiesterase-like [K12350; EC 3.1.4.12]
  smpd1 (113109800): sphingomyelin phosphodiesterase-like [K12350; EC 3.1.4.12]
  113107462: acid ceramidase-like [K12348; EC 3.5.1.23]
  113113993: acid ceramidase-like [K12348; EC 3.5.1.23]
  113114201: acid ceramidase-like [K12348; EC 3.5.1.23]
  113044164: acid ceramidase-like [K12348; EC 3.5.1.23]
  113080950: acid ceramidase-like [K12348; EC 3.5.1.23]
  113057920: acid ceramidase-like [K12348; EC 3.5.1.23]
  aga (113114143): N(4)-(beta-N-acetylglucosaminyl)-L-asparaginase [K01444; EC 3.5.1.26]
  zgc:153169 (113056998): N(4)-(Beta-N-acetylglucosaminyl)-L-asparaginase- like isoform X1 [K01444; EC 3.5.1.26]
  113113018: prosaposin-like isoform X1 [K12382]
  psap (113057280): prosaposin-like isoform X1 [K12382]
  sftpba (113110407): prosaposin-like [K12382]
  gm2a (113114261): ganglioside GM2 activator-like [K12383]
  113114533: ganglioside GM2 activator-like [K12383]
  ppt1 (113119295): palmitoyl-protein thioesterase 1-like [K01074; EC 3.1.2.22]
  ppt2b (113061057): lysosomal thioesterase PPT2 isoform X1 [K01074; EC 3.1.2.22]
  113062121: palmitoyl-protein thioesterase 1-like [K01074; EC 3.1.2.22]
  ppt2a.2 (113114978): lysosomal thioesterase PPT2-like [K01074; EC 3.1.2.22]
  113108835: lysosome-associated membrane glycoprotein 1-like [K06528]
  113109274: lysosome-associated membrane glycoprotein 1-like [K06528]
  113044686: lysosome-associated membrane glycoprotein 1-like [K06528]
  lamp2 (113057877): lysosome-associated membrane glycoprotein 2-like isoform X1 [K06528]
  113057899: lysosome-associated membrane glycoprotein 2-like [K06528]
  lamp1a (113086720): lysosome-associated membrane glycoprotein 1 [K06528]
  lamp1b (113053097): lysosome-associated membrane glycoprotein 1-like [K06528]
  lamp3 (113039786): lysosome-associated membrane glycoprotein 3-like [K06562]
  113065198: lysosome-associated membrane glycoprotein 3-like [K06562]
  113052258: macrosialin-like [K06501]
  cd68 (113105584): macrosialin-like [K06501]
  cd63 (113041434): CD63 antigen [K06497]
  113065585: CD63 antigen-like [K06497]
  113065613: CD63 antigen-like [K06497]
  scarb2a (113049645): lysosome membrane protein 2-like isoform X1 [K12384]
  113097223: lysosome membrane protein 2-like [K12384]
  113080915: lysosome membrane protein 2-like [K12384]
  113082897: lysosome membrane protein 2-like [K12384]
  113064477: lysosome membrane protein 2-like [K12384]
  113064484: lysosome membrane protein 2-like [K12384]
  113064486: lysosome membrane protein 2-like [K12384]
  113064487: lysosome membrane protein 2-like [K12384]
  113064488: lysosome membrane protein 2-like [K12384]
  113039073: lysosome membrane protein 2-like [K12384]
  113039110: lysosome membrane protein 2-like [K12384]
  npc1 (113045980): NPC intracellular cholesterol transporter 1 [K12385]
  113060543: NPC intracellular cholesterol transporter 2-like [K13443]
  113117115: NPC intracellular cholesterol transporter 2-like [K13443]
  113055146: cystinosin-like [K12386]
  ctns (113110755): cystinosin-like [K12386]
  113112672: sialin-like [K12301]
  113119293: sialin-like [K12301]
  113062122: sialin-like isoform X1 [K12301]
  slc17a5 (113056939): sialin-like [K12301]
  113054923: natural resistance-associated macrophage protein 2-like [K21398]
  slc11a2 (113068166): natural resistance-associated macrophage protein 2-like [K21398]
  113091833: lysosomal-associated transmembrane protein 4B-like [K12387]
  113092596: lysosomal-associated transmembrane protein 4A-like [K12387]
  laptm4b (113119459): lysosomal-associated transmembrane protein 4B-like [K12387]
  113120526: lysosomal-associated transmembrane protein 4A [K12387]
  113120527: lysosomal-associated transmembrane protein 4A [K12387]
  abca2 (113049876): ATP-binding cassette sub-family A member 2-like isoform X1 [K05642]
  113091322: ATP-binding cassette sub-family A member 2-like isoform X1 [K05642]
  113095627: ATP-binding cassette sub-family B member 9-like [K05656]
  113079335: ATP-binding cassette sub-family B member 9-like [K05656]
  113120774: sialomucin core protein 24-like isoform X1 [K06546]
  113120925: sialomucin core protein 24-like isoform X1 [K06546]
  113063097: sialomucin core protein 24-like [K06546]
  entpd4 (113107450): ectonucleoside triphosphate diphosphohydrolase 4 isoform X1 [K12305; EC 3.6.1.6]
  113039676: ectonucleoside triphosphate diphosphohydrolase 4-like isoform X1 [K12305; EC 3.6.1.6]
  113048105: sortilin-like isoform X1 [K12388]
  113093986: sortilin-like [K12388]
  113107569: sortilin-like [K12388]
  113107611: sortilin-like [K12388]
  113055362: sortilin-like [K12388]
  113062463: sortilin-like isoform X1 [K12388]
  sort1a (113110903): sortilin [K12388]
  cln3 (113078084): battenin [K12389]
  cln5 (113109038): ceroid-lipofuscinosis neuronal protein 5 [K12390]
  113056097: major facilitator superfamily domain-containing protein 8 isoform X1 [K12307]
  mfsd8l2 (113038529): major facilitator superfamily domain-containing protein 8-like [K12307]
  mfsd8l1 (113039767): major facilitator superfamily domain-containing protein 8-like [K12307]
  113111853: major facilitator superfamily domain-containing protein 8-like [K12307]
  hgsnat (113044152): heparan-alpha-glucosaminide N-acetyltransferase isoform X1 [K10532; EC 2.3.1.78]
  113057486: heparan-alpha-glucosaminide N-acetyltransferase-like [K10532; EC 2.3.1.78]
  113106107: heparan-alpha-glucosaminide N-acetyltransferase-like [K10532; EC 2.3.1.78]
  sumf1 (113094536): formylglycine-generating enzyme isoform X1 [K13444; EC 1.8.3.7]
  113048152: N-acetylglucosamine-1-phosphotransferase subunits alpha/beta-like isoform X1 [K08239; EC 2.7.8.17]
  gnptab (113062700): N-acetylglucosamine-1-phosphotransferase subunits alpha/beta [K08239; EC 2.7.8.17]
  gnptg (113092776): N-acetylglucosamine-1-phosphotransferase subunit gamma [K10087]
  nagpa (113115929): N-acetylglucosamine-1-phosphodiester alpha-N-acetylglucosaminidase-like [K01125; EC 3.1.4.45]
  113059303: N-acetylglucosamine-1-phosphodiester alpha-N-acetylglucosaminidase-like [K01125; EC 3.1.4.45]
  113120488: LOW QUALITY PROTEIN: cation-independent mannose-6-phosphate receptor-like [K06564]
  113114827: cation-independent mannose-6-phosphate receptor-like [K06564]
  113060138: cation-dependent mannose-6-phosphate receptor-like [K10089]
  113116228: cation-dependent mannose-6-phosphate receptor-like [K10089]
  113044322: clathrin light chain A-like isoform X1 [K04644]
  113105697: clathrin light chain A-like isoform X1 [K04644]
  113113836: clathrin light chain B-like isoform X1 [K04645]
  113057621: clathrin light chain B-like isoform X1 [K04645]
  113054353: clathrin heavy chain 1-like isoform X1 [K04646]
  113097152: clathrin heavy chain 1-like isoform X1 [K04646]
  113115183: clathrin heavy chain 1-like isoform X1 [K04646]
  cltcb (113058341): clathrin heavy chain 1 isoform X1 [K04646]
  cltcl1 (113111802): clathrin heavy chain 1-like isoform X1 [K04646]
  113047282: AP-2 complex subunit alpha-2-like [K12391]
  113106443: AP-1 complex subunit gamma-1 isoform X1 [K12391]
  113119957: AP-1 complex subunit gamma-1-like [K12391]
  113044975: AP-1 complex subunit gamma-1-like [K12391]
  113051833: AP-1 complex subunit gamma-1-like [K12391]
  ap1b1 (113049865): AP-1 complex subunit beta-1 isoform X1 [K12392]
  113091338: AP-1 complex subunit beta-1-like isoform X1 [K12392]
  113074985: AP-1 complex subunit mu-1-like [K12393]
  113050504: AP-1 complex subunit mu-1-like isoform X1 [K12393]
  113045262: AP-1 complex subunit mu-1-like [K12393]
  ap1m2 (113072330): AP-1 complex subunit mu-2 [K12393]
  113100862: AP-1 complex subunit mu-1-like [K12393]
  113111299: AP-1 complex subunit mu-1 [K12393]
  113112421: AP-1 complex subunit mu-1 [K12393]
  113041231: AP-1 complex subunit sigma-2 isoform X1 [K12394]
  ap1s2 (113055162): AP-1 complex subunit sigma-2-like [K12394]
  113110622: AP-1 complex subunit sigma-2-like [K12394]
  113110778: AP-1 complex subunit sigma-2-like [K12394]
  113052060: AP-1 complex subunit sigma-1A [K12394]
  113065414: AP-1 complex subunit sigma-2 isoform X1 [K12394]
  113090436: AP-1 complex subunit sigma-2-like isoform X1 [K12394]
  ap1s1 (113105787): AP-1 complex subunit sigma-1A [K12394]
  113071073: AP-1 complex subunit sigma-2-like [K12395]
  113114036: AP-1 complex subunit sigma-3-like [K12395]
  ap1s3a (113114723): AP-1 complex subunit sigma-3-like [K12395]
  113045330: AP-1 complex subunit sigma-3-like [K12395]
  113046218: AP-1 complex subunit sigma-3-like [K12395]
  113064994: AP-3 complex subunit delta-1-like isoform X1 [K12396]
  113040020: AP-3 complex subunit delta-1-like isoform X1 [K12396]
  113075115: AP-3 complex subunit beta-1-like [K12397]
  113043166: AP-3 complex subunit beta-2-like isoform X1 [K12397]
  113095292: AP-3 complex subunit beta-1-like [K12397]
  113085848: AP-3 complex subunit beta-2-like isoform X1 [K12397]
  113038986: AP-3 complex subunit beta-1-like isoform X1 [K12397]
  113074199: AP-3 complex subunit beta-1-like isoform X1 [K12397]
  113112551: AP-3 complex subunit mu-1 [K12398]
  113048946: AP-3 complex subunit mu-2 [K12398]
  ap3m1 (113056974): AP-3 complex subunit mu-1-like [K12398]
  113081400: AP-3 complex subunit mu-1-like [K12398]
  ap3m2 (113071728): AP-3 complex subunit mu-2-like [K12398]
  113066831: AP-3 complex subunit sigma-2 [K12399]
  113106916: AP-3 complex subunit sigma-1 isoform X1 [K12399]
  113043067: AP-3 complex subunit sigma-2-like [K12399]
  113085676: AP-3 complex subunit sigma-1-like [K12399]
  113042872: AP-4 complex subunit epsilon-1-like [K12400]
  113082813: AP-4 complex subunit epsilon-1-like [K12400]
  113041005: AP-4 complex subunit beta-1-like [K12401]
  ap4b1 (113094048): AP-4 complex subunit beta-1-like [K12401]
  ap4m1 (113093058): AP-4 complex subunit mu-1-like [K12402]
  113079420: LOW QUALITY PROTEIN: AP-4 complex subunit mu-1-like [K12402]
  ap4s1 (113117552): AP-4 complex subunit sigma-1 [K12403]
  113054884: ADP-ribosylation factor-binding protein GGA3-like [K12404]
  gga3b (113054896): ADP-ribosylation factor-binding protein GGA3-like [K12404]
  113067368: ADP-ribosylation factor-binding protein GGA3-like isoform X1 [K12404]
  113067855: ADP-ribosylation factor-binding protein GGA3-like isoform X1 [K12404]
  gga1 (113050711): ADP-ribosylation factor-binding protein GGA1 [K12404]
  gga3a (113097954): ADP-ribosylation factor-binding protein GGA3-like isoform X1 [K12404]
  113048469: mucolipin-1-like [K04992]
  113054976: mucolipin-1-like [K04992]
  113067769: mucolipin-1-like [K04992]
  113067857: mucolipin-1-like [K04992]
  113098192: mucolipin-1-like [K04992]
  113063893: mucolipin-1-like [K04992]
  113075113: lipopolysaccharide-induced tumor necrosis factor-alpha factor homolog [K19363]
  113054306: lipopolysaccharide-induced tumor necrosis factor-alpha factor homolog [K19363]
  113067808: lipopolysaccharide-induced tumor necrosis factor-alpha factor homolog isoform X1 [K19363]
  113067811: lipopolysaccharide-induced tumor necrosis factor-alpha factor homolog isoform X1 [K19363]
  113049846: lipopolysaccharide-induced tumor necrosis factor-alpha factor homolog [K19363]
  113056264: uncharacterized protein LOC113056264 [K19363]
  113056975: lipopolysaccharide-induced tumor necrosis factor-alpha factor homolog isoform X1 [K19363]
  113057135: lipopolysaccharide-induced tumor necrosis factor-alpha factor homolog isoform X1 [K19363]
  113097629: lipopolysaccharide-induced tumor necrosis factor-alpha factor homolog [K19363]
  113044801: lipopolysaccharide-induced tumor necrosis factor-alpha factor homolog [K19363]
  113071528: lipopolysaccharide-induced tumor necrosis factor-alpha factor homolog [K19363]
  113105402: lipopolysaccharide-induced tumor necrosis factor-alpha factor homolog [K19363]

[Compounds on the reference map, across all species]
ATP; ADP; D-Mannose; D-Mannose 6-phosphate

Name of this pathway: Lysosome - Carassius auratus (goldfish)
KEGG pathway caua04142
Class: Cellular Processes > Transport and catabolism

Lysosomes are membrane-delimited organelles in animal cells serving as the cell's main digestive compartment to which all sorts of macromolecules are delivered for degradation. They contain more than 40 hydrolases in an acidic environment (pH of about 5). After synthesis in the ER, lysosomal enzymes are decorated with mannose-6-phosphate residues, which are recognized by mannose-6-phosphate receptors in the trans-Golgi network. They are packaged into clathrin-coated vesicles and are transported to late endosomes. Substances for digestion are acquired by the lysosomes via a series of processes including endocytosis, phagocytosis, and autophagy.

[Related pathways]
  Other glycan degradation; Glycosaminoglycan degradation; SNARE interactions in vesicular transport; Autophagy - animal; Endocytosis
